Target: Mylk
Organism: Rattus norvegicus (translated from human by orthology)
Evidence: text mining, prediction, high-throughput screens or automatic expansion of pathway diagrams; not curated as such by hand
Identifier: D3ZFU9

Text-mined or predicted regulation:
A0A8I6G4B8 acts on Mylk [REACH; PMID 24116218]
Duox1 acts on Mylk [Sparser; PMID 15310280]
Ins1 (Insulin-1) acts on Mylk [REACH; PMID 24116218]
Rps6ka3 acts on Mylk [NetworKIN; PMID 17570479]
Sik2 acts on Mylk [Sparser; PMID 35278271]
Nfkb1 induces transcription of Mylk [ExTRI, GEREDB; PMID 16474009, 18363837]
Atf2 (Cyclic AMP-dependent transcription factor ATF-2) induces transcription of Mylk [ExTRI; PMID 23656735]
D4A1T1 induces transcription of Mylk [ExTRI; PMID 22015949]
Foxa1 induces transcription of Mylk [GEREDB, PAZAR, DoRothEA confidence D; PMID 10896677]
Pitx2 (Pituitary homeobox 2) induces transcription of Mylk [ExTRI; PMID 22015949]
Tef (Thyrotroph embryonic factor) induces transcription of Mylk [ExTRI; PMID 14702338]
Transcription factors without a cited paper, each regulates transcription of Mylk: A0A0A0MY02, A0A8I6AMA1, A6HB98, A6HC66, A6HID6, A6IUK8, A6JX14, A6JXS1, A6K4S7, A6KC47, Arnt, Atf3, Clock, Creb1, Elf3, Erg, Fosl2, Foxm1, Foxo1, Grhl2, Hnf1b, Jund, Klf6, Lyl1, Max, Myod1, Ncoa2, Ncoa3, Nr1h2, Nr2f1, Nr2f6, Nr4a1, Otx2, Pax6, Pax8, Runx1, Runx2, Snai2, Sox13, Tcf12, Tead4, Tp53, Tp63, Yy1, Zfp658, Znf143, Znf750 [ReMap, DoRothEA confidence D]; A0A8I5ZMQ8, Gata2 [JASPAR, PAZAR, ReMap, DoRothEA confidence B]; A0A8I5ZMT2, A6IHA5, Mef2a, Nr2f2, Pgr [ARACNe-GTEx, ReMap, DoRothEA confidence C]; A0A8I5ZW83, Cdx2, Rxra, Smad3, Twist1 [JASPAR, ReMap, DoRothEA confidence C]; A6IHU9, Egr1, Spi1, Zfp263 [PAZAR, DoRothEA confidence D]; Cebpb, Maz, Onecut1, Sp1 [HOCOMOCO, ReMap, DoRothEA confidence C]; Esr1, Fos, Mitf, Tal1, Tfap2c [PAZAR, ReMap, DoRothEA confidence B]; Foxp1 [HOCOMOCO, PAZAR, DoRothEA confidence C]; Gata3 [HOCOMOCO, PAZAR, ReMap, DoRothEA confidence B]; Hnf4a [HOCOMOCO, JASPAR, PAZAR, ReMap, DoRothEA confidence B]; Hnf4g, Nfic [HOCOMOCO, JASPAR, ReMap, DoRothEA confidence C]
Phosphorylation at Ser1802 by Pak2 [Reactome]; A0A8I6A2T9 [Reactome]
Phosphorylation at Ser1803 by Ins1 [REACH; PMID 24116218]; A0A8I6G4B8 [REACH; PMID 24116218]; Rps6ka3 [KEA; PMID 17570479]